Organism: Escherichia coli O139:H28 str. E24377A. Proteins placed by automatic annotation (unreviewed entries).

Sub-pathway: L-serine from 3-phospho-D-glycerate
Step 1 of 3: phosphoglycerate dehydrogenase (EC 1.1.1.95); 2-oxoglutarate reductase (EC 1.1.1.399). Genes: serA (EcE24377A_3240, A7ZR22)
  (2R)-3-phosphoglycerate + NAD(+) = 3-phosphooxypyruvate + NADH + H(+) [RHEA:12641]
  (R)-2-hydroxyglutarate + NAD(+) = 2-oxoglutarate + NADH + H(+) [RHEA:49612]
Step 3 of 3: phosphoserine phosphatase (EC 3.1.3.3). Genes: serB (EcE24377A_4987, A7ZVT0)
  O-phospho-D-serine + H2O = D-serine + phosphate [RHEA:24873]
  O-phospho-L-serine + H2O = L-serine + phosphate [RHEA:21208]

Pathway: L-serine biosynthesis (amino-acid biosynthesis) in Escherichia coli O139:H28 str. E24377A.
